Pathway: Terpenoid backbone biosynthesis - Kaistella faecalis
KEGG pathway cfae00900
Organism: Kaistella faecalis (Prokaryotes > Bacteria > Bacteroidota > Kaistella)
Projected from a reference pathway through KEGG orthologs, so not all of it need apply to this organism.
Class: Metabolism > Metabolism of terpenoids and polyketides

Terpenoids, also known as isoprenoids, are a large class of natural products consisting of isoprene (C5) units. There are two biosynthetic pathways, the mevalonate pathway and the non-mevalonate pathway or the MEP/DOXP pathway, for the terpenoid building blocks: isopentenyl diphosphate (IPP) and dimethylallyl diphosphate (DMAPP). The action of prenyltransferases then generates higher-order building blocks: geranyl diphosphate (GPP), farsenyl diphosphate (FPP), and geranylgeranyl diphosphate (GGPP), which are the precursors of monoterpenoids (C10), sesquiterpenoids (C15), and diterpenoids (C20), respectively. Condensation of these building blocks gives rise to the precursors of sterols (C30) and carotenoids (C40). The MEP/DOXP pathway is absent in higher animals and fungi, but in green plants the MEP/DOXP and mevalonate pathways co-exist in separate cellular compartments. The MEP/DOXP pathway, operating in the plastids, is responsible for the formation of essential oil monoterpenes and linalyl acetate, some sesquiterpenes, diterpenes, and carotenoids and phytol. The mevalonate pathway, operating in the cytosol, gives rise to triterpenes, sterols, and most sesquiterpenes.

C10-C20 isoprenoid biosynthesis, bacteria (module M00364, complete in this genome)
1) Dimethylallyl diphosphate + Isopentenyl diphosphate => Geranyl diphosphate. Dimethylallyl diphosphate + Isopentenyl diphosphate <=> Diphosphate + Geranyl diphosphate (R01658, EC 2.5.1.1). Catalysed by geranylgeranyl diphosphate synthase, type II: LL667_10710.
2) Geranyl diphosphate + Isopentenyl diphosphate => trans,trans-Farnesyl diphosphate. Geranyl diphosphate + Isopentenyl diphosphate <=> Diphosphate + trans,trans-Farnesyl diphosphate (R02003, EC 2.5.1.10). Catalysed by geranylgeranyl diphosphate synthase, type II: LL667_10710.
3) trans,trans-Farnesyl diphosphate + Isopentenyl diphosphate => Geranylgeranyl diphosphate. trans,trans-Farnesyl diphosphate + Isopentenyl diphosphate <=> Diphosphate + Geranylgeranyl diphosphate (R02061, EC 2.5.1.29). Catalysed by geranylgeranyl diphosphate synthase, type II: LL667_10710.

C5 isoprenoid biosynthesis, mevalonate pathway (module M00095, partly present)
1) Acetyl-CoA <=> Acetoacetyl-CoA. 2 Acetyl-CoA <=> CoA + Acetoacetyl-CoA (R00238, EC 2.3.1.9). Catalysed by acetyl-CoA C-acetyltransferase: LL667_11760.
2) Acetoacetyl-CoA + Acetyl-CoA => (S)-3-Hydroxy-3-methylglutaryl-CoA. Reaction R01978. No gene is listed for this step.
3) (S)-3-Hydroxy-3-methylglutaryl-CoA => (R)-Mevalonate. Reaction R02082. No gene is listed for this step.
4) (R)-Mevalonate => (R)-5-Phosphomevalonate. ATP + (R)-Mevalonate <=> ADP + (R)-5-Phosphomevalonate (R02245, EC 2.7.1.36). Catalysed by mevalonate kinase: LL667_11770.
5) (R)-5-Phosphomevalonate => (R)-5-Diphosphomevalonate. Reaction R03245. No gene is listed for this step.
6) (R)-5-Diphosphomevalonate => Isopentenyl diphosphate. ATP + (R)-5-Diphosphomevalonate <=> ADP + Orthophosphate + Isopentenyl diphosphate + CO2 (R01121, EC 4.1.1.33). Catalysed by diphosphomevalonate decarboxylase: LL667_09340.
7) Isopentenyl diphosphate <=> Dimethylallyl diphosphate (R01123, EC 5.3.3.2). Catalysed by isopentenyl-diphosphate Delta-isomerase: idi (LL667_10140).

Further reactions
* (S)-3-Hydroxy-3-methylglutaryl-CoA <=> (R)-Mevalonate. (R)-Mevalonate + CoA + 2 NAD+ <=> (S)-3-Hydroxy-3-methylglutaryl-CoA + 2 NADH + 2 H+ (R02081, EC 1.1.1.88). Catalysed by hydroxymethylglutaryl-CoA reductase: LL667_08365.
* trans,trans-Farnesyl diphosphate => di-trans,poly-cis-Undecaprenyl diphosphate. trans,trans-Farnesyl diphosphate + 8 Isopentenyl diphosphate <=> di-trans,poly-cis-Undecaprenyl diphosphate + 8 Diphosphate (R06447, EC 2.5.1.31). Catalysed by undecaprenyl diphosphate synthase: LL667_08000.
* trans,trans-Farnesyl diphosphate => all-trans-Octaprenyl diphosphate. trans,trans-Farnesyl diphosphate + 5 Isopentenyl diphosphate <=> all-trans-Octaprenyl diphosphate + 5 Diphosphate (R09248, EC 2.5.1.90). Catalysed by octaprenyl-diphosphate synthase: LL667_00285.

Modules complete in this genome
* C10-C20 isoprenoid biosynthesis, bacteria (M00364)
